CTP biosynthesis via de novo pathway in Galerina marginata CBS 339.88

Class: Pyrimidine metabolism. Proteins placed by automatic annotation (unreviewed entries).

Sub-pathway: CTP from UDP
Step 2 of 2: CTP synthase (glutamine hydrolyzing) (EC 6.3.4.2). Genes: GALMADRAFT_246761 (A0A067SZW6)
  UTP + L-glutamine + ATP + H2O = CTP + L-glutamate + ADP + phosphate + 2 H(+) [RHEA:26426]
